RNA processing > organelle machinery > pre-mRNA splicing > mitochondrial RNA splicing > group-II intron splicing > RNA helicase (PMH)
Musa acuminata, MapMan bin assignment (PLAZA 5.0)

Identifier: 16.11.4.2.1.4
Parent bin: RNA processing > organelle machinery > pre-mRNA splicing > mitochondrial RNA splicing > group-II intron splicing

Genes assigned to this bin (2):
- Ma02_g14910
- Ma02_g14900
